Organism: Genlisea aurea
Source: PlantRegMap (part 1 of 2)
Method: promoter scan with the factor's binding motif, no further support

Genes with the motif in their promoter (4096):
M569_07046 M569_11851 M569_17040 M569_06099 M569_15372 M569_05157 M569_04717 M569_03399 M569_04208 M569_07174 M569_08247 M569_13790 M569_08419 M569_15429 M569_17309 M569_16677 M569_04430 M569_02040 M569_03579 M569_16532 M569_16091 M569_12782 M569_09143 M569_07659 M569_03626
M569_03734 M569_16529 M569_08200 M569_07348 M569_10852 M569_11731 M569_17174 M569_13165 M569_12177 M569_08462 M569_13611 M569_16586 M569_08675 M569_09176 M569_12421 M569_14970 M569_17217 M569_03960 M569_03092 M569_17643 M569_14113 M569_00705 M569_02205 M569_14654 M569_13224
M569_02060 M569_11955 M569_01608 M569_00724 M569_04382 M569_02087 M569_12173 M569_08898 M569_14284 M569_10191 M569_03106 M569_13064 M569_02690 M569_06057 M569_09326 M569_13562 M569_12483 M569_02514 M569_12269 M569_05278 M569_10518 M569_04876 M569_10339 M569_02068 M569_15670
M569_14476 M569_02920 M569_16096 M569_16089 M569_16682 M569_08625 M569_06877 M569_11884 M569_09311 M569_03577 M569_14670 M569_08836 M569_07556 M569_13827 M569_12410 M569_02149 M569_05002 M569_08914 M569_05852 M569_16781 M569_16057 M569_01831 M569_11592 M569_03754 M569_02820
M569_15201 M569_06254 M569_03165 M569_09033 M569_06193 M569_06167 M569_15251 M569_08484 M569_01357 M569_14631 M569_17099 M569_05637 M569_16152 M569_06025 M569_17397 M569_05452 M569_00915 M569_06895 M569_07595 M569_03418 M569_06068 M569_10596 M569_13198 M569_04259 M569_15898
M569_02802 M569_13626 M569_04689 M569_06092 M569_01235 M569_10204 M569_00512 M569_08561 M569_17092 M569_03728 M569_12987 M569_08847 M569_15114 M569_00635 M569_03717 M569_01857 M569_05999 M569_14098 M569_07707 M569_09920 M569_06476 M569_00645 M569_06713 M569_01528 M569_14478
M569_14033 M569_08110 M569_04098 M569_01624 M569_11984 M569_14576 M569_00316 M569_03177 M569_00153 M569_07175 M569_00472 M569_01761 M569_02098 M569_03316 M569_07368 M569_06777 M569_00261 M569_15798 M569_04687 M569_14396 M569_14860 M569_16224 M569_07830 M569_01840 M569_07012
M569_02947 M569_04136 M569_16549 M569_05701 M569_05469 M569_11958 M569_02424 M569_16751 M569_03917 M569_00421 M569_02731 M569_09555 M569_07131 M569_15305 M569_14910 M569_11467 M569_10515 M569_10666 M569_04906 M569_11330 M569_06598 M569_12194 M569_01872 M569_10386 M569_01063
M569_04904 M569_04308 M569_08765 M569_11740 M569_04548 M569_06283 M569_05669 M569_12748 M569_08482 M569_15681 M569_02333 M569_01704 M569_09519 M569_04296 M569_07171 M569_13474 M569_01669 M569_12530 M569_04613 M569_01402 M569_03020 M569_03700 M569_17477 M569_08897 M569_13932
M569_11589 M569_16703 M569_07405 M569_10235 M569_12437 M569_13812 M569_08611 M569_07460 M569_05068 M569_10327 M569_06675 M569_16130 M569_02853 M569_02597 M569_03265 M569_05395 M569_16643 M569_04676 M569_14203 M569_17530 M569_10320 M569_04160 M569_04841 M569_05362 M569_08794
M569_10958 M569_05035 M569_02710 M569_13860 M569_06491 M569_09307 M569_04249 M569_16998 M569_13220 M569_16556 M569_05722 M569_03509 M569_07546 M569_17479 M569_17660 M569_03697 M569_07648 M569_11647 M569_14391 M569_06560 M569_08080 M569_03379 M569_01647 M569_03369 M569_11478
M569_12935 M569_08839 M569_16698 M569_05288 M569_00755 M569_06789 M569_01092 M569_13021 M569_08910 M569_02457 M569_04028 M569_10961 M569_11179 M569_13448 M569_15866 M569_03834 M569_16959 M569_08131 M569_09316 M569_05187 M569_07332 M569_04210 M569_04252 M569_15797 M569_13940
M569_06798 M569_09506 M569_17235 M569_01373 M569_00979 M569_11814 M569_02625 M569_15431 M569_00100 M569_09807 M569_14053 M569_03919 M569_02073 M569_07545 M569_13907 M569_09898 M569_05896 M569_02528 M569_17596 M569_06194 M569_01370 M569_13663 M569_14254 M569_13269 M569_17078
M569_09729 M569_02708 M569_04562 M569_16438 M569_02527 M569_07245 M569_02299 M569_07409 M569_05976 M569_06515 M569_15976 M569_17119 M569_16938 M569_10445 M569_06039 M569_12328 M569_06364 M569_10207 M569_09079 M569_03928 M569_10080 M569_10757 M569_13465 M569_02893 M569_08665
M569_12615 M569_08667 M569_00289 M569_12323 M569_16581 M569_13875 M569_07687 M569_02049 M569_15516 M569_12027 M569_07954 M569_01041 M569_09382 M569_15139 M569_11924 M569_17325 M569_10742 M569_11494 M569_12057 M569_13288 M569_05957 M569_06652 M569_11875 M569_07471 M569_02287
M569_12869 M569_03733 M569_17539 M569_00506 M569_03145 M569_03991 M569_17165 M569_13446 M569_04119 M569_11628 M569_13510 M569_11870 M569_07785 M569_06223 M569_11005 M569_01009 M569_02223 M569_02827 M569_13147 M569_17008 M569_01359 M569_11550 M569_03886 M569_13475 M569_01634
M569_01199 M569_11335 M569_00054 M569_15730 M569_03860 M569_10076 M569_13472 M569_16739 M569_14340 M569_08319 M569_00163 M569_04636 M569_11975 M569_02300 M569_07790 M569_12284 M569_02281 M569_09404 M569_11093 M569_09183 M569_13995 M569_03172 M569_12295 M569_11056 M569_05734
M569_06809 M569_08358 M569_02449 M569_13775 M569_12956 M569_00222 M569_12932 M569_09577 M569_05306 M569_07225 M569_04456 M569_11638 M569_16272 M569_04225 M569_02926 M569_06508 M569_09040 M569_00641 M569_09286 M569_05136 M569_10372 M569_05269 M569_01785 M569_09446 M569_13750
M569_03627 M569_03883 M569_17191 M569_11694 M569_03683 M569_03328 M569_12001 M569_12891 M569_09443 M569_09850 M569_10203 M569_16846 M569_16354 M569_03062 M569_05982 M569_17508 M569_10612 M569_01935 M569_16293 M569_11016 M569_14974 M569_15712 M569_10093 M569_08435 M569_17399
M569_06812 M569_04677 M569_09687 M569_05935 M569_11178 M569_14508 M569_01933 M569_15213 M569_00303 M569_08355 M569_16757 M569_12159 M569_11836 M569_14083 M569_06907 M569_11547 M569_17196 M569_05373 M569_13862 M569_12860 M569_10488 M569_03791 M569_08415 M569_03878 M569_10492
M569_05207 M569_09936 M569_04185 M569_07138 M569_08507 M569_05758 M569_09092 M569_09941 M569_02378 M569_02771 M569_03268 M569_07187 M569_06541 M569_06640 M569_04346 M569_11897 M569_08797 M569_10175 M569_16295 M569_00960 M569_08473 M569_01164 M569_01067 M569_10820 M569_08408
M569_07698 M569_17699 M569_10532 M569_15878 M569_16445 M569_12645 M569_10521 M569_00625 M569_08536 M569_11631 M569_12472 M569_11717 M569_07423 M569_03681 M569_10610 M569_00584 M569_15335 M569_04218 M569_05042 M569_01301 M569_04995 M569_08857 M569_03552 M569_10119 M569_08638
M569_11481 M569_04023 M569_13865 M569_03081 M569_06511 M569_11692 M569_15352 M569_02069 M569_05714 M569_04593 M569_01225 M569_00060 M569_10661 M569_17090 M569_16238 M569_08934 M569_07856 M569_16582 M569_13938 M569_03038 M569_12619 M569_08034 M569_07381 M569_17510 M569_05146
M569_17128 M569_10249 M569_05887 M569_12068 M569_10717 M569_07990 M569_07290 M569_10395 M569_00696 M569_08792 M569_13348 M569_12771 M569_14304 M569_12992 M569_15508 M569_02721 M569_05650 M569_17425 M569_17702 M569_15602 M569_10067 M569_01311 M569_03723 M569_10963 M569_15206
M569_01617 M569_13591 M569_15079 M569_07992 M569_13955 M569_13473 M569_15361 M569_15404 M569_09463 M569_08701 M569_03220 M569_00687 M569_07684 M569_03512 M569_13006 M569_03948 M569_04564 M569_08834 M569_02513 M569_11928 M569_10457 M569_04646 M569_00835 M569_02600 M569_13576
M569_01651 M569_16339 M569_01336 M569_15680 M569_08246 M569_08201 M569_09145 M569_00697 M569_07845 M569_16020 M569_06648 M569_03079 M569_03765 M569_08094 M569_00956 M569_06333 M569_14805 M569_15033 M569_03256 M569_15094 M569_01488 M569_07998 M569_06874 M569_02582 M569_09517
M569_16402 M569_06126 M569_15970 M569_07122 M569_09767 M569_04046 M569_03690 M569_01024 M569_08974 M569_14712 M569_15725 M569_00540 M569_14604 M569_08992 M569_04229 M569_03386 M569_00776 M569_05069 M569_15521 M569_10451 M569_02986 M569_00467 M569_13564 M569_07890 M569_13090
M569_13759 M569_07401 M569_09187 M569_02467 M569_07888 M569_14541 M569_14752 M569_03674 M569_14062 M569_11940 M569_11480 M569_05061 M569_15163 M569_13020 M569_03441 M569_03076 M569_03882 M569_10966 M569_05631 M569_01816 M569_05674 M569_04310 M569_10564 M569_01167 M569_15551
M569_09271 M569_04549 M569_07916 M569_09270 M569_16033 M569_04297 M569_09160 M569_11817 M569_11546 M569_10754 M569_10275 M569_17166 M569_11591 M569_08779 M569_04106 M569_05731 M569_00144 M569_03182 M569_01330 M569_10912 M569_03571 M569_08760 M569_13412 M569_05202 M569_14399
M569_13203 M569_03706 M569_02955 M569_09159 M569_02242 M569_16137 M569_08542 M569_01687 M569_08016 M569_12283 M569_03370 M569_11524 M569_10850 M569_02329 M569_01788 M569_05053 M569_12347 M569_04660 M569_03203 M569_16629 M569_00069 M569_02350 M569_13355 M569_13344 M569_08689
M569_11364 M569_05073 M569_03758 M569_02530 M569_01348 M569_11640 M569_07899 M569_14495 M569_17571 M569_12238 M569_01810 M569_10244 M569_11965 M569_07848 M569_03134 M569_15470 M569_14163 M569_09616 M569_03053 M569_13897 M569_12587 M569_10238 M569_05486 M569_11577 M569_10414
M569_13464 M569_15616 M569_10586 M569_15623 M569_11104 M569_02039 M569_03368 M569_15982 M569_00339 M569_02697 M569_09991 M569_05766 M569_06587 M569_04836 M569_11764 M569_16310 M569_09806 M569_02059 M569_07463 M569_13386 M569_07376 M569_08059 M569_15281 M569_00147 M569_08572
M569_00674 M569_05105 M569_09579 M569_10512 M569_01059 M569_15244 M569_09350 M569_05087 M569_14943 M569_01723 M569_16503 M569_05223 M569_01326 M569_02634 M569_00451 M569_02596 M569_01950 M569_07887 M569_03429 M569_02416 M569_13215 M569_12617 M569_12389 M569_03044 M569_09770
M569_03306 M569_14664 M569_04872 M569_03949 M569_16154 M569_17619 M569_06199 M569_01209 M569_10448 M569_03675 M569_04183 M569_13794 M569_11194 M569_12092 M569_10085 M569_06404 M569_04260 M569_05862 M569_07386 M569_11102 M569_03311 M569_08823 M569_02502 M569_10660 M569_08606
M569_12971 M569_08646 M569_09320 M569_09411 M569_15242 M569_00140 M569_16626 M569_07364 M569_14515 M569_15860 M569_02305 M569_12059 M569_06479 M569_10952 M569_07776 M569_08190 M569_09973 M569_08867 M569_06431 M569_08512 M569_04358 M569_06221 M569_11962 M569_14524 M569_06514
M569_14244 M569_07247 M569_13425 M569_00050 M569_08468 M569_13520 M569_10078 M569_13643 M569_12076 M569_01507 M569_12488 M569_08091 M569_11008 M569_01650 M569_02343 M569_17072 M569_08882 M569_14722 M569_03480 M569_07278 M569_08390 M569_14017 M569_01131 M569_04626 M569_01130
M569_15292 M569_02237 M569_06962 M569_07191 M569_06469 M569_14465 M569_09657 M569_15397 M569_05259 M569_02236 M569_16184 M569_09872 M569_13408 M569_11333 M569_07301 M569_15318 M569_05977 M569_01577 M569_05425 M569_02002 M569_16320 M569_13403 M569_09458 M569_16441 M569_10239
M569_10922 M569_17655 M569_01090 M569_07025 M569_06019 M569_00767 M569_13923 M569_08970 M569_03893 M569_04217 M569_14038 M569_13461 M569_15184 M569_11350 M569_12386 M569_17071 M569_04499 M569_09430 M569_05742 M569_00284 M569_13835 M569_03403 M569_10833 M569_06502 M569_00832
M569_05710 M569_07863 M569_15905 M569_04222 M569_13164 M569_08555 M569_03440 M569_09840 M569_15943 M569_03779 M569_12148 M569_06976 M569_09126 M569_00347 M569_05066 M569_08948 M569_08925 M569_12030 M569_17107 M569_05342 M569_11141 M569_03585 M569_09906 M569_05103 M569_13456
M569_12071 M569_02733 M569_01181 M569_15040 M569_10549 M569_12403 M569_01489 M569_11213 M569_05212 M569_04387 M569_07744 M569_13109 M569_08118 M569_04406 M569_04673 M569_04457 M569_09590 M569_02825 M569_16070 M569_02978 M569_15472 M569_04420 M569_01873 M569_04381 M569_04546
M569_13087 M569_14026 M569_16185 M569_12418 M569_01458 M569_15425 M569_12157 M569_01473 M569_07320 M569_08885 M569_01368 M569_16866 M569_17233 M569_12856 M569_03685 M569_14554 M569_00081 M569_14794 M569_12464 M569_05284 M569_11917 M569_07786 M569_16200 M569_05963 M569_02090
M569_13533 M569_17221 M569_05682 M569_02487 M569_01809 M569_02005 M569_07469 M569_02180 M569_00591 M569_05226 M569_17616 M569_04525 M569_03676 M569_02878 M569_14504 M569_10228 M569_13189 M569_05527 M569_07057 M569_00952 M569_05450 M569_02737 M569_17005 M569_04240 M569_10891
M569_02874 M569_15077 M569_01664 M569_14926 M569_09617 M569_01622 M569_09335 M569_10155 M569_12535 M569_00469 M569_07710 M569_03442 M569_05907 M569_04795 M569_08915 M569_15655 M569_04076 M569_17387 M569_03957 M569_15393 M569_06669 M569_17343 M569_06939 M569_16013 M569_15619
M569_10432 M569_01523 M569_15780 M569_04320 M569_04009 M569_02924 M569_13580 M569_08817 M569_04784 M569_04527 M569_03578 M569_09063 M569_11057 M569_01020 M569_15713 M569_01976 M569_11996 M569_15190 M569_10379 M569_14191 M569_15211 M569_08107 M569_11847 M569_06802 M569_07849
M569_10856 M569_10062 M569_17300 M569_03494 M569_05192 M569_08216 M569_13852 M569_07866 M569_00683 M569_04015 M569_08137 M569_00912 M569_00605 M569_12598 M569_05283 M569_05656 M569_06118 M569_04556 M569_01526 M569_12179 M569_12919 M569_08788 M569_03596 M569_10956 M569_13728
M569_08133 M569_09855 M569_11024 M569_15638 M569_07486 M569_01439 M569_06366 M569_10913 M569_16394 M569_13392 M569_11981 M569_09644 M569_09552 M569_13039 M569_09808 M569_05001 M569_01782 M569_11786 M569_04192 M569_15657 M569_02348 M569_03514 M569_14899 M569_04032 M569_01553
M569_14520 M569_02995 M569_07583 M569_14319 M569_03652 M569_02766 M569_01298 M569_07428 M569_01814 M569_14337 M569_02150 M569_00415 M569_09011 M569_05622 M569_04242 M569_15359 M569_07826 M569_08742 M569_11447 M569_16280 M569_08917 M569_06251 M569_15526 M569_06790 M569_02993
M569_16240 M569_08105 M569_01767 M569_05449 M569_01499 M569_16932 M569_15837 M569_15789 M569_07244 M569_08761 M569_16141 M569_14891 M569_10192 M569_12828 M569_11690 M569_05863 M569_11537 M569_02154 M569_11460 M569_12366 M569_09692 M569_03677 M569_11486 M569_02377 M569_01128
M569_12983 M569_03747 M569_04878 M569_02188 M569_10959 M569_10797 M569_16927 M569_07973 M569_09210 M569_17617 M569_01558 M569_06140 M569_03635 M569_05080 M569_15208 M569_08511 M569_14523 M569_08550 M569_09614 M569_02322 M569_08716 M569_02892 M569_07674 M569_01316 M569_16367
M569_05481 M569_11173 M569_10599 M569_01787 M569_06048 M569_07146 M569_15092 M569_10635 M569_15488 M569_15772 M569_14851 M569_09019 M569_09094 M569_11983 M569_02142 M569_12108 M569_05467 M569_11877 M569_12011 M569_03783 M569_14951 M569_13419 M569_16412 M569_08407 M569_03534
M569_10283 M569_14817 M569_08585 M569_12175 M569_06611 M569_08125 M569_11735 M569_03333 M569_00718 M569_03335 M569_11208 M569_05601 M569_04852 M569_01885 M569_04774 M569_05416 M569_07229 M569_10910 M569_03865 M569_16087 M569_11528 M569_00689 M569_08805 M569_10960 M569_11228
M569_01466 M569_12888 M569_16710 M569_01721 M569_12934 M569_17598 M569_16327 M569_13192 M569_07116 M569_05356 M569_05964 M569_02581 M569_06592 M569_11257 M569_16095 M569_14159 M569_14892 M569_12455 M569_16115 M569_13483 M569_16784 M569_06774 M569_02152 M569_15437 M569_02303
M569_09106 M569_00333 M569_08191 M569_09127 M569_16914 M569_15804 M569_03670 M569_05031 M569_08911 M569_08881 M569_05697 M569_04040 M569_07934 M569_06795 M569_06079 M569_15773 M569_09901 M569_16032 M569_15325 M569_16540 M569_01763 M569_16474 M569_08793 M569_09272 M569_06908
M569_12117 M569_09119 M569_05206 M569_08527 M569_16965 M569_01682 M569_12212 M569_03799 M569_11436 M569_00761 M569_02769 M569_06635 M569_00646 M569_08864 M569_13681 M569_02930 M569_00380 M569_00764 M569_15409 M569_04489 M569_02477 M569_11765 M569_13141 M569_09882 M569_03666
M569_10953 M569_09331 M569_02965 M569_15571 M569_12465 M569_11370 M569_16403 M569_02070 M569_02163 M569_08559 M569_07410 M569_06771 M569_02120 M569_14562 M569_14170 M569_02400 M569_14544 M569_07026 M569_03731 M569_14656 M569_14700 M569_05335 M569_13553 M569_12369 M569_08117
M569_08376 M569_16284 M569_04587 M569_15340 M569_03446 M569_10449 M569_02494 M569_12917 M569_16942 M569_01724 M569_00775 M569_08719 M569_15618 M569_02805 M569_15289 M569_00817 M569_07944 M569_08770 M569_15726 M569_09154 M569_16256 M569_08700 M569_13114 M569_14622 M569_03100
M569_12151 M569_15202 M569_07982 M569_05286 M569_07362 M569_17713 M569_02972 M569_09876 M569_06216 M569_06509 M569_11000 M569_00429 M569_17746 M569_00945 M569_13902 M569_04792 M569_12666 M569_06389 M569_07980 M569_05700 M569_01911 M569_05537 M569_15607 M569_13834 M569_08088
M569_02875 M569_03385 M569_12989 M569_04033 M569_13646 M569_15493 M569_03984 M569_08219 M569_11019 M569_04509 M569_01907 M569_13525 M569_17424 M569_14493 M569_09993 M569_00992 M569_02307 M569_01497 M569_09966 M569_01728 M569_03742 M569_11471 M569_07630 M569_09013 M569_04766
M569_06241 M569_02521 M569_17606 M569_00157 M569_12470 M569_06695 M569_09995 M569_09332 M569_00982 M569_01971 M569_14479 M569_07417 M569_12367 M569_14968 M569_15859 M569_13310 M569_15567 M569_04124 M569_05904 M569_01656 M569_12988 M569_10345 M569_14406 M569_05072 M569_11177
M569_16775 M569_06292 M569_01495 M569_05336 M569_16123 M569_00793 M569_15235 M569_07032 M569_02044 M569_17175 M569_09503 M569_00318 M569_11081 M569_17087 M569_15936 M569_06391 M569_10528 M569_08613 M569_04625 M569_04869 M569_04979 M569_04909 M569_07720 M569_12603 M569_10411
M569_03479 M569_00833 M569_09424 M569_10193 M569_07835 M569_03511 M569_11782 M569_13383 M569_00889 M569_10401 M569_00296 M569_05316 M569_03970 M569_00863 M569_03835 M569_14548 M569_09258 M569_05551 M569_09224 M569_09250 M569_07640 M569_10262 M569_01504 M569_02407 M569_03427
M569_03362 M569_02534 M569_08945 M569_04671 M569_09308 M569_08560 M569_16068 M569_12655 M569_10967 M569_04066 M569_09944 M569_08476 M569_03226 M569_06044 M569_15971 M569_01878 M569_07903 M569_05392 M569_17390 M569_02105 M569_06527 M569_16379 M569_15380 M569_15649 M569_07302
M569_07231 M569_05576 M569_06488 M569_13098 M569_05866 M569_14924 M569_00602 M569_14834 M569_09753 M569_13254 M569_15417 M569_13921 M569_08724 M569_07378 M569_07201 M569_04454 M569_12439 M569_05005 M569_16616 M569_12964 M569_13846 M569_05119 M569_10974 M569_17521 M569_06052
M569_15779 M569_14418 M569_15159 M569_10008 M569_14902 M569_00278 M569_03714 M569_00372 M569_16009 M569_06818 M569_12445 M569_06575 M569_09534 M569_14776 M569_16480 M569_02794 M569_05552 M569_07209 M569_10352 M569_16133 M569_13997 M569_12953 M569_06271 M569_14646 M569_10122
M569_13067 M569_10791 M569_07277 M569_14232 M569_07752 M569_02901 M569_04934 M569_02515 M569_06294 M569_02190 M569_14911 M569_08749 M569_16722 M569_16740 M569_09798 M569_07119 M569_17205 M569_10013 M569_13782 M569_02520 M569_08504 M569_02052 M569_08632 M569_06745 M569_08502
M569_16472 M569_03877 M569_01433 M569_04156 M569_05482 M569_05888 M569_13692 M569_05218 M569_14561 M569_00432 M569_02133 M569_17062 M569_06539 M569_17148 M569_14214 M569_05137 M569_09916 M569_11176 M569_08222 M569_08062 M569_07587 M569_09841 M569_14202 M569_14066 M569_03745
M569_16212 M569_05247 M569_15306 M569_07870 M569_09791 M569_12855 M569_01374 M569_05577 M569_10005 M569_01848 M569_10925 M569_03792 M569_12746 M569_09492 M569_14358 M569_12402 M569_17662 M569_01713 M569_11578 M569_12013 M569_03619 M569_17445 M569_06934 M569_09078 M569_09713
M569_11901 M569_16605 M569_13051 M569_17171 M569_09146 M569_15294 M569_02491 M569_03864 M569_04063 M569_17075 M569_02345 M569_11158 M569_13904 M569_05986 M569_16126 M569_05791 M569_15826 M569_08239 M569_10829 M569_05671 M569_06680 M569_17002 M569_04718 M569_07767 M569_14598
M569_13628 M569_14592 M569_06060 M569_15996 M569_04922 M569_05203 M569_12930 M569_01454 M569_02595 M569_02204 M569_03753 M569_11819 M569_10409 M569_05015 M569_06817 M569_13571 M569_11944 M569_02770 M569_00611 M569_04917 M569_02279 M569_12732 M569_14086 M569_08313 M569_04465
M569_17370 M569_06867 M569_12758 M569_06577 M569_04329 M569_07164 M569_02646 M569_03466 M569_03159 M569_00416 M569_11966 M569_07341 M569_12701 M569_08452 M569_16451 M569_05578 M569_12100 M569_06891 M569_03982 M569_10236 M569_05542 M569_07353 M569_12668 M569_17306 M569_17054
M569_14784 M569_16663 M569_10767 M569_04194 M569_10865 M569_08326 M569_05270 M569_13983 M569_03135 M569_03496 M569_12876 M569_11101 M569_04331 M569_16049 M569_00825 M569_14000 M569_08655 M569_02009 M569_17082 M569_11238 M569_08880 M569_03584 M569_05583 M569_14424 M569_00028
M569_07442 M569_02359 M569_14194 M569_00680 M569_02746 M569_10172 M569_13754 M569_03289 M569_15829 M569_09003 M569_15696 M569_17551 M569_09649 M569_02217 M569_12185 M569_10847 M569_01815 M569_16277 M569_02790 M569_10129 M569_00819 M569_13963 M569_12749 M569_08140 M569_04986
M569_03288 M569_08389 M569_05755 M569_16254 M569_14897 M569_11381 M569_10376 M569_17522 M569_09337 M569_05617 M569_03246 M569_07236 M569_13055 M569_09940 M569_14371 M569_04812 M569_11094 M569_16570 M569_05463 M569_17385 M569_07900 M569_12235 M569_00078 M569_03651 M569_05365
M569_08832 M569_14116 M569_04275 M569_05995 M569_16446 M569_11011 M569_08135 M569_08787 M569_03500 M569_15210 M569_16245 M569_03339 M569_14609 M569_17272 M569_02041 M569_16961 M569_09169 M569_03784 M569_13133 M569_03209 M569_03063 M569_10480 M569_08988 M569_10284 M569_08241
M569_10098 M569_04890 M569_14039 M569_13994 M569_13610 M569_05706 M569_04834 M569_06559 M569_17019 M569_15734 M569_07105 M569_01366 M569_09606 M569_17167 M569_06351 M569_03283 M569_12163 M569_02233 M569_17026 M569_08466 M569_11883 M569_02944 M569_11684 M569_12075 M569_09592
M569_02089 M569_14962 M569_16296 M569_06668 M569_11918 M569_11419 M569_06010 M569_06273 M569_01741 M569_13656 M569_05584 M569_09245 M569_06151 M569_15032 M569_16577 M569_14948 M569_07506 M569_03831 M569_04273 M569_05471 M569_08827 M569_06125 M569_09074 M569_00328 M569_03093
M569_05138 M569_16512 M569_09352 M569_09990 M569_07304 M569_17484 M569_07241 M569_00206 M569_08213 M569_17273 M569_12981 M569_07333 M569_00701 M569_09968 M569_14874 M569_02273 M569_16177 M569_17386 M569_03901 M569_06926 M569_05198 M569_13440 M569_16492 M569_13813 M569_13028
M569_01947 M569_10136 M569_09219 M569_11308 M569_07686 M569_17131 M569_14715 M569_05512 M569_04163 M569_02589 M569_06346 M569_00669 M569_13947 M569_03123 M569_07448 M569_13382 M569_11580 M569_01172 M569_06655 M569_13548 M569_09486 M569_16114 M569_02754 M569_15739 M569_06286
M569_15741 M569_09563 M569_10053 M569_01438 M569_12693 M569_06343 M569_16928 M569_17060 M569_14200 M569_15171 M569_00874 M569_08403 M569_17683 M569_09551 M569_06890 M569_13466 M569_09151 M569_14770 M569_05320 M569_04248 M569_09206 M569_09073 M569_10387 M569_13384 M569_07692
M569_13780 M569_14596 M569_00691 M569_17363 M569_02541 M569_10118 M569_08271 M569_16937 M569_05368 M569_02650 M569_13876 M569_05585 M569_12325 M569_09198 M569_16191 M569_08113 M569_02076 M569_12505 M569_10573 M569_09907 M569_05261 M569_02086 M569_03262 M569_10935 M569_10259
M569_03478 M569_00297 M569_11193 M569_06905 M569_15751 M569_09849 M569_14649 M569_05115 M569_01722 M569_16424 M569_05277 M569_12550 M569_06050 M569_12986 M569_08861 M569_12432 M569_13300 M569_07459 M569_03859 M569_00610 M569_06145 M569_05282 M569_12901 M569_04500 M569_03772
M569_07802 M569_05531 M569_12553 M569_00536 M569_14018 M569_13689 M569_15396 M569_13593 M569_00628 M569_03562 M569_14497 M569_13122 M569_02950 M569_11421 M569_10761 M569_06121 M569_12094 M569_12791 M569_00281 M569_17147 M569_08762 M569_00093 M569_15147 M569_00267 M569_15288

Regulon: M569_08782 targets
